Organism: Dichanthelium oligosanthes
Source: PlantRegMap
Method: promoter motif matches that lie in conserved elements or pass the FunTFBS conservation filter

Targets with a functional binding site (FunTFBS) (18):
Do008804.1 Do017222.1 Do015569.1 Do024597.1 Do004450.1 Do002854.1 Do016730.1 Do009953.1 Do018040.1 Do008272.1 Do017855.1 Do008082.1 Do010247.1 Do026144.1 Do013553.1 Do000782.1 Do006452.1 Do028539.1

Targets with a motif in a conserved element (124):
Do000104.1, Do000132.1, Do000604.1, Do000649.1, Do001576.1, Do001621.1, Do001849.1, Do001931.1, Do001943.1, Do002081.1, Do002096.1, Do003101.1, Do003628.1, Do003701.1, Do003744.1, Do004024.1, Do004293.1, Do004390.1, Do004820.1, Do004912.1, Do005415.1, Do005579.1, Do005665.1, Do005767.1, Do006072.1,
Do006344.1, Do006955.1, Do007302.1, Do007312.1, Do007696.1, Do007955.1, Do008110.1, Do008358.1, Do008471.1, Do008495.1, Do008580.1, Do008718.1, Do008917.1, Do009124.1, Do009674.1, Do009840.1, Do010437.1, Do010526.1, Do010770.1, Do010901.1, Do010907.1, Do010909.1, Do010945.1, Do010999.1, Do011437.1,
Do011497.1, Do011732.1, Do011827.1, Do012100.1, Do012287.1, Do012354.1, Do012395.1, Do012489.1, Do012508.1, Do012938.1, Do012978.1, Do013247.1, Do013381.1, Do013490.1, Do013524.1, Do013587.1, Do013844.1, Do013931.1, Do014147.1, Do014444.1, Do014657.1, Do014661.1, Do015012.1, Do015048.1, Do015147.1,
Do015901.1, Do016122.1, Do016173.1, Do016244.1, Do016457.1, Do016588.1, Do016952.1, Do017232.1, Do017331.1, Do017483.1, Do017593.1, Do017794.1, Do017864.1, Do017933.1, Do018088.1, Do018160.1, Do018301.1, Do018919.1, Do019035.1, Do019097.1, Do019246.1, Do019320.1, Do019545.1, Do019900.1, Do020100.1,
Do020263.1, Do020387.1, Do020714.1, Do020819.1, Do020880.1, Do021102.1, Do021147.1, Do021323.1, Do022161.1, Do023176.1, Do023557.1, Do024040.1, Do024078.1, Do024227.1, Do024385.1, Do025173.1, Do025691.1, Do025951.1, Do026460.1, Do027418.1, Do028277.1, Do028526.1, Do028932.1, Do029432.1

Regulon: Do010896.1 targets
